5-phospho-alpha-D-ribose 1-diphosphate biosynthesis in Methyloligella halotolerans

Class: Metabolic intermediate biosynthesis. Proteins placed by automatic annotation (unreviewed entries).

Sub-pathway: 5-phospho-alpha-D-ribose 1-diphosphate from D-ribose 5-phosphate (route I)
Step 1 of 1: ribose-phosphate diphosphokinase (EC 2.7.6.1). Genes: prs (A7A08_02240, A0A1E2RXJ7)
  D-ribose 5-phosphate + ATP = 5-phospho-alpha-D-ribose 1-diphosphate + AMP + H(+) [RHEA:15609]
